Malonyl-CoA biosynthesis in Enterocloster lavalensis

Class: Lipid metabolism. Proteins placed by automatic annotation (unreviewed entries).

Sub-pathway: malonyl-CoA from acetyl-CoA
Step 1 of 1: biotin carboxylase (EC 6.3.4.14). Genes: SAMN05216313_10849 (A0A1I0F9T4)
  N(6)-biotinyl-L-lysyl-[protein] + hydrogencarbonate + ATP = N(6)-carboxybiotinyl-L-lysyl-[protein] + ADP + phosphate + H(+) [RHEA:13501]
Step 1 of 1: acetyl-CoA carboxytransferase (EC 2.1.3.15). Genes: accA (SAMN05216313_10848, A0A1I0F8K4)
  N(6)-carboxybiotinyl-L-lysyl-[protein] + acetyl-CoA = N(6)-biotinyl-L-lysyl-[protein] + malonyl-CoA [RHEA:54728]
